A KEGG organism pathway
Organism: Orcinus orca (killer whale) (Eukaryotes > Animals > Mammals > Artiodactyla)
The steps and any description are KEGG's general ones. This genome's genes are matched to them by orthology.

[Interactions and regulation (reference wiring, genes placed by orthology)]
- PTCH1 inhibits SMO.
- SMURF2/SMURF1/101285547 [SMURF] activates PTCH1.
- STK36 inhibits SUFU.
- GRK5/GRK6 activates SMO by phosphorylation.
- PRKACA/PRKACB activates SMO by phosphorylation.
- CSNK1A1 group (CSNK1A1, CSNK1G2, CSNK1G3, CSNK1G1, CSNK1E) activates SMO by phosphorylation.

[Genes]
- GSK3B (101283259): glycogen synthase kinase-3 beta isoform X1 [K03083; EC 2.7.11.26]
- SKP1 (101289355): S-phase kinase-associated protein 1 [K03094]
- 101276725: cullin-1-like [K03347]
- CUL1 (101280362): cullin-1 [K03347]
- FBXW11 (101276846): F-box/WD repeat-containing protein 11 isoform X2 [K03362]
- BTRC (101286442): F-box/WD repeat-containing protein 1A isoform X3 [K03362]
- RBX1 (101287254): E3 ubiquitin-protein ligase RBX1 [K03868; EC 2.3.2.32]
- 101289349: RING-box protein 1-like [K03868; EC 2.3.2.32]
- CUL3 (101272803): cullin-3 isoform X1 [K03869]
- PRKACA (101272376): cAMP-dependent protein kinase catalytic subunit alpha [K04345; EC 2.7.11.11]
- PRKACB (101273911): cAMP-dependent protein kinase catalytic subunit beta isoform X1 [K04345; EC 2.7.11.11]
- BMP4 (101278431): bone morphogenetic protein 4 [K04662]
- 101285547: E3 ubiquitin-protein ligase SMURF2-like [K04678; EC 2.3.2.26]
- SMURF2 (101286385): E3 ubiquitin-protein ligase SMURF2 isoform X1 [K04678; EC 2.3.2.26]
- SMURF1 (101289888): E3 ubiquitin-protein ligase SMURF1 isoform X5 [K04678; EC 2.3.2.26]
- PTCH1 (101284461): protein patched homolog 1 isoform X1 [K06225]
- SMO (101275764): smoothened homolog isoform X1 [K06226]
- STK36 (101289354): serine/threonine-protein kinase 36 isoform X2 [K06228; EC 2.7.11.1]
- SUFU (101274582): suppressor of fused [K06229]
- GRK5 (101275494): G protein-coupled receptor kinase 5 isoform X3 [K08291; EC 2.7.11.16]
- GRK6 (101276909): G protein-coupled receptor kinase 6 isoform X2 [K08291; EC 2.7.11.16]
- CSNK1A1 (101274620): casein kinase I isoform X2 [K08957; EC 2.7.11.1]
- CSNK1G2 (101278707): casein kinase I isoform X2 [K08958; EC 2.7.11.1]
- CSNK1G3 (101287622): casein kinase I isoform X2 [K08958; EC 2.7.11.1]
- CSNK1G1 (101290052): casein kinase I isoform X1 [K08958; EC 2.7.11.1]
- CSNK1E (101278432): casein kinase I isoform X1 [K08960; EC 2.7.11.1]
- EN2 (101269658): homeobox protein engrailed-2 [K09319]
- EN1 (101286553): homeobox protein engrailed-1 [K09319]
- SPOPL (101282195): speckle-type POZ protein-like isoform X2 [K10523]
- SPOP (101283032): speckle-type POZ protein [K10523]
- HHAT (101281171): protein-cysteine N-palmitoyltransferase HHAT [K24678; EC 2.3.1.-]
- DISP1 (101271264): protein dispatched homolog 1 [K24680]

The pathway described above: Hedgehog signaling pathway - fly - Orcinus orca (killer whale)
KEGG pathway oor04341
Class: Environmental Information Processing > Signal transduction
